EMBL GEMs Pseudorhodobacter aquimaris KCTC 23043: TCA cycle
Organism: Pseudorhodobacter aquimaris KCTC 23043
3 reactions and 4 genes.
The model file names no subsystems; reactions are grouped by the subsystem or pathway that their identifiers have in BiGG, VMH, KEGG or MetaCyc, so a group may be only a fragment of its pathway.

1. Pyruvate carboxylase, EC 6.4.1.1
   ATP + Bicarbonate + Pyruvate → ADP + H+ + Oxaloacetate + Phosphate  (cytosol)
   Genes: WP_050527854.1 or WP_050528560.1

2. Pyruvate dehydrogenase (dihydrolipoamide dehydrogenase) reversible, EC 1.8.1.4
   NAD+ + Dihydrolipoamide → H+ + NADH + Lipoamide  (cytosol)
   Genes: WP_050525417.1 or WP_050527458.1

3. Oxoglutarate dehydrogenase (lipoamide), EC 1.2.4.2
   2-Oxoglutarate + H+ + Lipoamide ⇌ CO2 + S Succinyldihydrolipoamide  (cytosol)

Genes: WP_050527854.1, WP_050528560.1, WP_050525417.1, WP_050527458.1